# Riboflavin metabolism - Blautia parvula
KEGG pathway blar00740
Organism: Blautia parvula (Prokaryotes > Bacteria > Clostridia > Blautia)
Derived from the reference map by orthology, which does not show that the pathway is active here.
Class: Metabolism > Metabolism of cofactors and vitamins

Reactions
* Riboflavin => FMN. ATP + Riboflavin <=> ADP + FMN (R00549, EC 2.7.1.26). Catalysed by riboflavin kinase / FMN adenylyltransferase: LC508_09305.
* FMN => FAD. ATP + FMN <=> Diphosphate + FAD (R00161, EC 2.7.7.2). Catalysed by riboflavin kinase / FMN adenylyltransferase: LC508_09305.
* Dimethylallyl phosphate + Reduced FMN => Prenylated FMNH2. Dimethylallyl phosphate + Reduced FMN <=> Prenylated FMNH2 + Orthophosphate (R11225, EC 2.5.1.129). Catalysed by flavin prenyltransferase: LC508_26090.
* Dimethylallyl diphosphate => Dimethylallyl phosphate. Dimethylallyl diphosphate + H2O <=> Dimethylallyl phosphate + Orthophosphate (R12896, EC 3.6.1.-). Catalysed by ADP-ribose diphosphatase: LC508_23655.
* Prenol => Dimethylallyl phosphate. Prenol + ATP <=> Dimethylallyl phosphate + ADP (R12897, EC 2.7.1.-). Catalysed by hydroxyethylthiazole kinase: thiM (LC508_06570).
